One subsystem of EMBL GEMs Frankia elaeagni BMG5 12, a genome-scale metabolic model of Frankia elaeagni BMG5 12: 6 reactions and 5 genes.
The model file names no subsystems; reactions are grouped by the subsystem or pathway that their identifiers have in BiGG, VMH, KEGG or MetaCyc, so a group may be only a fragment of its pathway.

- 3-(4-Hydroxyphenyl)pyruvate + O2 => CO2 + Homogentisate in the cytosol. 4 Hydroxyphenylpyruvateoxygen oxidoreductase (EC 1.13.11.27), encoded by WP_018637801.1.
- O2 + Homogentisate => H+ + 4 Maleylacetoacetate in the cytosol. Homogentisateoxygen 1 2 oxidoreductase  decyclizing (EC 1.13.11.5), no gene assigned.
- 4 Maleylacetoacetate => 4 Fumarylacetoacetate in the cytosol. Maleylacetoacetate isomerase (EC 5.2.1.2), no gene assigned.
- H2O + 4 Fumarylacetoacetate => Acetoacetate + Fumarate + H+ in the cytosol. Fumarylacetoacetase (EC 3.7.1.2), encoded by WP_018636343.1 or WP_018637798.1.
- 5-Carboxymethyl-2-hydroxymuconate => 5-Carboxy-2-oxohept-3-enedioate in the cytosol. 5 carboxymethyl 2 hydroxymuconate delta isomerase (EC 5.3.3.10), no gene assigned.
- 2-Hydroxyhepta-2-4-dienedioate <=> 2-Oxohept-3-ene-1,7-dioate in the cytosol. 2-hydroxyhepta-2,4-diene-1,7-dioate isomerase, encoded by WP_018636980.1 or WP_026311622.1.

Subsystem: Tyrosine metabolism